A KEGG organism pathway
Organism: Mesitornis unicolor (brown roatelo) (Eukaryotes > Animals > Birds > other Neoaves)
The steps and any description are KEGG's general ones. This genome's genes are matched to them by orthology.

[Interactions and regulation (reference wiring, genes placed by orthology)]
104538329 [GSK3B] inhibits CCND1/104538159 [CCND3] by phosphorylation.
SMAD3 induces expression of CDKN1A/CDKN1B.
CDKN1A/CDKN1B inhibits the complex of 104541956 [CDK6] + CCND1/104538159 [CCND3], CCNE2/CCNE1 and CCNA2/CCNA1.
The complex of 104541956 [CDK6] + CCND1/104538159 [CCND3] inhibits RBL1/RBL2 and RB1 by phosphorylation.
RBL1/RBL2 dissociates from the complex of TFDP1/TFDP2 + E2F5/E2F4.
RB1 dissociates from the complex of TFDP1/TFDP2 + E2F1/E2F3/104534176 [transcription factor E2F2].
The complex of TFDP1/TFDP2 + E2F1/E2F3/104534176 [transcription factor E2F2] induces expression of CCNE2/CCNE1.
CCNE2/CCNE1 inhibits RB1 by phosphorylation.
CCNA2/CCNA1 inhibits RB1, E2F1/E2F3/104534176 [transcription factor E2F2] and FZR1 by phosphorylation.
TGFB2/TGFB3 indirectly activates SMAD3.
The complex of SKP1/104547417 [CUL1] + SKP2 inhibits CDKN1A/CDKN1B by ubiquitination.
MDM2 inhibits RB1.
CDKN2C inhibits the complex of 104541956 [CDK6] + CCND1/104538159 [CCND3].
GADD45G activates PCNA.
GADD45G inhibits CCNB2.
PCNA inhibits the complex of 104541956 [CDK6] + CCND1/104538159 [CCND3].
104546627 [SFN] inhibits CCNB2.
BUB1 binds BUB3.
The complex of BUB1B + MAD2L1/MAD2L2 + BUB3 inhibits ANAPC2 group (ANAPC2, CDC27, ANAPC4, ANAPC5, CDC16, ANAPC7, CDC23, ANAPC10, ANAPC13, ANAPC16, 104541990 [APC1]).
The complex of CDC20 + ANAPC2 group inhibits 104533643 [PTTG] by ubiquitination.
The complex of CDC20 + ANAPC2 group indirectly activates the complex of FZR1 + ANAPC2 group.
The complex of FZR1 + ANAPC2 group inhibits PLK1 by ubiquitination.
The complex of CDK7 + Cyclin-H activates CDK1 by phosphorylation.
The complex of CDK1 + CCNA2/CCNA1 phosphorylates RB1.
The complex of CDK1 + CCNB2 activates PLK1 by phosphorylation.
The complex of SKP1/104547417 [CUL1] + SKP2 inhibits CCNE2/CCNE1 by ubiquitination.
ABL1 binds RB1.
HDAC1/HDAC2 binds RB1.
WEE2/WEE1 inhibits CDK1 by phosphorylation.
CDKN1A/CDKN1B indirectly inhibits FBXO5.
The complex of FBXO5 + ANAPC2 group inhibits FZR1.
104542652 [CDC14] activates the complex of FZR1 + ANAPC2 group by dephosphorylation.

[Genes]
CCND1 (104535334): G1/S-specific cyclin-D1 [K04503]
104538159: G1/S-specific cyclin-D3-like [K10152]
104541956: cyclin-dependent kinase 6 [K02091; EC 2.7.11.22]
RB1 (104533923): retinoblastoma-associated protein [K06618]
RBL1 (104533699): retinoblastoma-like protein 1 [K04681]
RBL2 (104543047): retinoblastoma-like protein 2 [K16332]
ABL1 (104540363): tyrosine-protein kinase ABL1 [K06619; EC 2.7.10.2]
HDAC1 (104534736): histone deacetylase 1 [K06067; EC 3.5.1.98]
HDAC2 (104542622): histone deacetylase 2 [K06067; EC 3.5.1.98]
E2F1 (104548447): transcription factor E2F1 [K17454]
104534176: transcription factor E2F2-like [K09389]
E2F3 (104541346): transcription factor E2F3 [K06620]
E2F5 (104538025): transcription factor E2F5 [K04682]
E2F4 (104534055): transcription factor E2F4 [K04682]
TFDP1 (104541133): transcription factor Dp-1 isoform X1 [K04683]
TFDP2 (104547022): LOW QUALITY PROTEIN: transcription factor Dp-2 [K09392]
104538329: glycogen synthase kinase-3 beta [K03083; EC 2.7.11.26]
TGFB2 (104537821): transforming growth factor beta-2 [K13376]
TGFB3 (104534643): transforming growth factor beta-3 [K13377]
SMAD3 (104536758): mothers against decapentaplegic homolog 3 isoform X1 [K23605]
ZBTB17 (104539494): LOW QUALITY PROTEIN: zinc finger and BTB domain-containing protein 17 [K10500]
CDKN2C (104543201): cyclin-dependent kinase 4 inhibitor C [K06622]
CDKN1A (104547174): cyclin-dependent kinase inhibitor 1 [K06625]
CDKN1B (104548622): cyclin-dependent kinase inhibitor 1B [K06625]
CCNE2 (104544425): G1/S-specific cyclin-E2 isoform X1 [K06626]
CCNE1 (104536535): G1/S-specific cyclin-E1 [K06626]
SKP1 (104548352): S-phase kinase-associated protein 1 [K03094]
104547417: cullin-1 [K03347]
SKP2 (104545905): S-phase kinase-associated protein 2 [K03875]
CCNA2 (104533403): cyclin-A2 [K06627]
CCNA1 (104536518): cyclin-A1 [K06627]
CDT1 (104538477): LOW QUALITY PROTEIN: DNA replication factor Cdt1 [K10727]
ORC1 (104544048): origin recognition complex subunit 1 [K02603]
ORC2 (104548911): origin recognition complex subunit 2 [K02604]
ORC3 (104546018): origin recognition complex subunit 3 isoform X1 [K02605]
ORC4 (104548932): LOW QUALITY PROTEIN: origin recognition complex subunit 4 [K02606]
ORC6 (104540475): origin recognition complex subunit 6 [K02608]
MCM2 (104544623): DNA replication licensing factor MCM2 [K02540; EC 5.6.2.3]
MCM3 (104533358): DNA replication licensing factor MCM3 [K02541; EC 5.6.2.3]
MCM4 (104546145): DNA replication licensing factor MCM4 [K02212; EC 5.6.2.3]
MCM5 (104539579): DNA replication licensing factor MCM5 [K02209; EC 5.6.2.3]
104546715: LOW QUALITY PROTEIN: DNA replication licensing factor MCM6-like [K02542; EC 5.6.2.3]
CDC45 (104548548): cell division control protein 45 homolog [K06628]
TICRR (104536056): treslin [K26117]
MTBP (104547849): mdm2-binding protein [K26116]
CDC7 (104534239): cell division cycle 7-related protein kinase [K02214; EC 2.7.11.1]
DBF4 (104534325): protein DBF4 homolog A [K06629]
CDK1 (104536900): cyclin-dependent kinase 1 [K02087; EC 2.7.11.22, 2.7.11.23]
CCNB2 (104537463): G2/mitotic-specific cyclin-B2 [K21770]
104547361: 14-3-3 protein theta [K16197]
104534012: 14-3-3 protein beta/alpha [K16197]
YWHAZ (104543789): 14-3-3 protein zeta/delta [K16197]
YWHAE (104544571): 14-3-3 protein epsilon [K06630]
YWHAG (104547953): 14-3-3 protein gamma [K16198]
YWHAH (104535988): 14-3-3 protein eta [K16198]
PLK1 (104533962): serine/threonine-protein kinase PLK1 [K06631; EC 2.7.11.21]
WEE2 (104538089): wee1-like protein kinase 2 [K06632; EC 2.7.11.1]
WEE1 (104544067): wee1-like protein kinase [K06632; EC 2.7.11.1]
Cyclin-H (104533764): cyclin-H-like [K06634]
CDK7 (104541014): cyclin-dependent kinase 7 [K02202; EC 2.7.11.22, 2.7.11.23]
104541990: LOW QUALITY PROTEIN: anaphase-promoting complex subunit 1-like [K03348]
ANAPC2 (104533288): anaphase-promoting complex subunit 2 [K03349]
CDC27 (104545773): cell division cycle protein 27 homolog [K03350]
ANAPC4 (104544869): anaphase-promoting complex subunit 4 [K03351]
ANAPC5 (104537888): anaphase-promoting complex subunit 5 [K03352]
CDC16 (104533747): cell division cycle protein 16 homolog [K03353]
ANAPC7 (104533448): anaphase-promoting complex subunit 7 [K03354]
CDC23 (104533891): cell division cycle protein 23 homolog [K03355]
ANAPC10 (104542779): anaphase-promoting complex subunit 10 [K03357]
ANAPC13 (104533193): anaphase-promoting complex subunit 13 [K12456]
ANAPC16 (104537388): anaphase-promoting complex subunit 16 isoform X1 [K25229]
CDC20 (104538952): LOW QUALITY PROTEIN: cell division cycle protein 20 homolog [K03363]
104533643: securin-like [K06635]
SMC3 (104538618): structural maintenance of chromosomes protein 3 [K06669]
RAD21 (104539567): double-strand-break repair protein rad21 homolog [K06670]
STAG2 (104542798): cohesin subunit SA-2 isoform X1 [K06671]
STAG1 (104548013): cohesin subunit SA-1 isoform X1 [K06671]
104543760: LOW QUALITY PROTEIN: probable ATP-dependent RNA helicase DDX11 [K11273; EC 5.6.2.7]
MAU2 (104533758): MAU2 chromatid cohesion factor homolog [K11266]
HDAC8 (104536890): histone deacetylase 8 [K11405; EC 3.5.1.98]
ESCO1 (104546942): N-acetyltransferase ESCO1 [K11268; EC 2.3.1.-]
PDS5B (104541841): sister chromatid cohesion protein PDS5 homolog B [K11267]
PDS5A (104547928): LOW QUALITY PROTEIN: sister chromatid cohesion protein PDS5 homolog A [K11267]
WAPL (104548440): wings apart-like protein homolog [K25163]
SGO1 (104546873): shugoshin-like 1 [K11580]
104541262: serine/threonine-protein phosphatase 2A catalytic subunit alpha isoform [K04382; EC 3.1.3.16]
104534919: serine/threonine-protein phosphatase 2A catalytic subunit beta isoform [K04382; EC 3.1.3.16]
PPP2R5D (104544178): serine/threonine-protein phosphatase 2A 56 kDa regulatory subunit delta isoform isoform X1 [K11584]
PPP2R5A (104546878): serine/threonine-protein phosphatase 2A 56 kDa regulatory subunit alpha isoform [K11584]
104533789: LOW QUALITY PROTEIN: serine/threonine-protein phosphatase 2A 56 kDa regulatory subunit epsilon isoform-like [K11584]
PPP2R5C (104547663): serine/threonine-protein phosphatase 2A 56 kDa regulatory subunit gamma isoform [K11584]
NDC80 (104545115): kinetochore protein NDC80 homolog [K11547]
KNL1 (104547252): protein CASC5 [K11542]
TTK (104547265): dual specificity protein kinase TTK [K08866; EC 2.7.12.1]
MAD2L1 (104534479): mitotic spindle assembly checkpoint protein MAD2A [K02537]
MAD2L2 (104534648): mitotic spindle assembly checkpoint protein MAD2B [K13728]
BUB1B (104537097): mitotic checkpoint serine/threonine-protein kinase BUB1 beta [K06637; EC 2.7.11.1]
BUB3 (104540649): mitotic checkpoint protein BUB3 [K02180]
BUB1 (104536624): mitotic checkpoint serine/threonine-protein kinase BUB1 [K02178; EC 2.7.11.1]
TRIP13 (104545128): LOW QUALITY PROTEIN: pachytene checkpoint protein 2 homolog [K22399]
FZR1 (104544681): fizzy-related protein homolog isoform X1 [K03364]
FBXO5 (104539553): F-box only protein 5 [K10292]
104542652: dual specificity protein phosphatase CDC14B-like [K06639; EC 3.1.3.16, 3.1.3.48]
CREBBP (104541933): CREB-binding protein [K04498; EC 2.3.1.48]
EP300 (104543391): LOW QUALITY PROTEIN: histone acetyltransferase p300 [K04498; EC 2.3.1.48]
PRKDC (104533214): DNA-dependent protein kinase catalytic subunit [K06642; EC 2.7.11.1]
MDM2 (104538985): E3 ubiquitin-protein ligase Mdm2 isoform X1 [K06643; EC 2.3.2.27]
GADD45G (104541485): growth arrest and DNA damage-inducible protein GADD45 gamma [K04402]
PCNA (104538812): proliferating cell nuclear antigen [K04802]
104546627: LOW QUALITY PROTEIN: 14-3-3 protein sigma-like [K06644]
104539884: LOW QUALITY PROTEIN: serine/threonine-protein kinase Chk1-like [K02216; EC 2.7.11.1]
CHEK2 (104533845): serine/threonine-protein kinase Chk2 [K06641; EC 2.7.11.1]

The pathway described above: Cell cycle - Mesitornis unicolor (brown roatelo)
KEGG pathway mui04110
Class: Cellular Processes > Cell growth and death
